L-lysine degradation via saccharopine pathway in Marinomonas arctica

Class: Amino-acid degradation. Proteins placed by automatic annotation (unreviewed entries).

Sub-pathway: glutaryl-CoA from L-lysine
Step 6 of 6: dihydrolipoyllysine-residue succinyltransferase (EC 2.3.1.61). Genes: odhB (IBG28_07860, A0A7H1JAJ7)
  N(6)-[(R)-dihydrolipoyl]-L-lysyl-[protein] + succinyl-CoA = N(6)-[(R)-S(8)-succinyldihydrolipoyl]-L-lysyl-[protein] + CoA [RHEA:15213]
